Path2Models BMID000000140937: Chlorocyclohexane and chlorobenzene degradation
Organism: Phaeosphaeria nodorum (strain SN15 / ATCC MYA-4574 / FGSC 10173)
5 reactions and 6 genes.
The model assigns no subsystems; reactions are grouped by the KEGG pathway of their KEGG reaction, so a group may be only a fragment of its pathway. Arrows are two-way because the pipeline did not curate directions.

reaction | equation | compartment | EC | gene rule | PMID
MNXR9912_i: Chloroacetic acid halidohydrolase | H(+) + glycolate + Cl(-) ⇌ chloroacetate + H2O | intracellular | 3.8.1.10, 3.8.1.2, 3.8.1.3, 3.8.1.9 | SNOG_03322 or SNOG_09903 | -
MNXR60296_i: 4-carboxymethylenebut-2-en-4-olide lactonohydrolase | H2O + 2,5-dichloro-trans-dienelactone ⇌ H(+) + 2,5-dichloro-4-oxohex-2-enedioate(2-) | intracellular | 3.1.1.45 | SNOG_00155 or SNOG_04615 | -
MNXR60295_i: catechol:oxygen 1,2-oxidoreductase | H(+) + 2,3,5-trichloro-cis,cis-muconate(2-) ⇌ dioxygen + 3,4,6-trichlorocatechol | intracellular | 1.13.11.1 | SNOG_11873 | -
MNXR16938_i: R06851 | H2O + NADP(+) + benzene-1,2,4-triol ⇌ H(+) + hydroquinone + dioxygen + NADPH | intracellular | 1.14.13.- | SNOG_06904 | -
MNXR16163_i: R05511 | H2O + cis-2-chloro-4-carboxylatomethylenebut-2-en-1,4-olide ⇌ H(+) + 2-chloromaleylacetate | intracellular | 3.1.1.45 | SNOG_00155 or SNOG_04615 | -